Glycine, serine and threonine metabolism in Orientia chuto str. Dubai
Subsystem of 1359168.3 (emmamglass/ProbioticsAndWomensHealth), a genome-scale metabolic model of Orientia chuto str. Dubai. It holds 9 reactions and 7 genes.
The model file names no subsystems; reactions are grouped by the subsystem or pathway that their identifiers have in BiGG, VMH, KEGG or MetaCyc, so a group may be only a fragment of its pathway.
Identifiers like rfe:RF_0691 are KEGG genes, often of other species, which seem to stand in for this genome's matching genes.

1. L-serine dehydratase, EC 4.3.1.19
   L-Threonine → NH3 + 2-Oxobutyrate  (cytosol)
   Genes: rfe:RF_0691

2. L-Serine Ammonia-Lyase, EC 4.2.1.13, 4.3.1.17, 4.3.1.19
   L-Serine → Pyruvate + NH3  (cytosol)
   Genes: rfe:RF_0691

3. 5,10-Methylenetetrahydrofolate:glycine hydroxymethyltransferase, EC 2.1.2.1
   Tetrahydrofolate + L-Serine ⇌ Glycine + 5-10-Methylenetetrahydrofolate + H2O  (cytosol)
   Genes: ott:OTT_1380

4. 5-aminolevulinate synthase, EC 2.3.1.37
   Glycine + H+ + Succinyl-CoA ⇌ CoA + CO2 + 5-Aminolevulinate  (cytosol)
   Genes: ots:OTBS_0349

5. S-Aminomethyldihydrolipoylprotein:(6S)-Tetrahydrofolate Aminomethyltransferase (Ammonia-Forming), EC 2.1.2.10
   S-Aminomethyldihydrolipoylprotein + Tetrahydrofolate ⇌ Dihydrolipolprotein + NH3 + 5-10-Methylenetetrahydrofolate  (cytosol)
   Genes: mym:A176_000558

6. dihydrolipoylprotein:NAD+ oxidoreductase, EC 1.8.1.4
   NAD + Dihydrolipolprotein ⇌ Lipoylprotein + NADH + H+  (cytosol)
   Genes: ott:OTT_1546

7. Cdp-Diacylglycerol:L-Serine 3-Phosphatidyltransferase, EC 2.7.8.8
   CDP-diacylglycerol + L-Serine ⇌ ps_BS + CMP + H+  (cytosol)
   Genes: ott:OTT_1344

8. ATP:L-aspartate 4-phosphotransferase, EC 2.7.2.4
   ATP + L-Aspartate ⇌ 4-Phospho-L-aspartate + ADP  (cytosol)

9. Aspartate-Semialdehyde Dehydrogenase, EC 1.2.1.11
   4-Phospho-L-aspartate + NADPH + H+ ⇌ L-Aspartate4-semialdehyde + NADP + Phosphate  (cytosol)
   Genes: kci:CKCE_0405